Penicillin and cephalosporin biosynthesis - Xanthomonas euroxanthea
KEGG pathway xeu00311
Organism: Xanthomonas euroxanthea (Prokaryotes > Bacteria > other Gammaproteobacteria > Xanthomonas)
Genes are placed on KEGG's reference pathway by orthology. The organism may not use every step.
Only part of this genome's gene assignments is listed here.
Class: Metabolism > Biosynthesis of other secondary metabolites

## Reactions
  Penicillin => 6-Aminopenicillanate. Penicillin + H2O <=> Carboxylate + 6-Aminopenicillanate (R02170, EC 3.5.1.11). Catalysed by penicillin G amidase: XSP_001472, XSP_002200.
  Penicillin => Penicilloic acid. Penicillin + H2O <=> Penicilloic acid (R06363, EC 3.5.2.6). Catalysed by beta-lactamase class A: bla (XSP_003064).
